Pantothenate/CoA biosynthesis in cyanobacterium endosymbiont of Rhopalodia gibberula

Genome GCF_003574135.1 (Cyanobacteriota); 5 of 13 orthologous groups present.

- PanB, Ketopantoate hydroxymethyltransferase (COG0413; EC 2.1.2.11): RGRSB_RS08060 (WP_119260602.1, 257 aa)
- PanC, Pantothenate synthetase (pantoate--beta-alanine ligase, AMP-forming) (COG0414; EC 6.3.2.1): RGRSB_RS07650 (WP_119260528.1, 512 aa)
- CoaBC, Phosphopantothenoylcysteine synthetase (COG0452; EC 4.1.1.36;EC 6.3.2.5): RGRSB_RS09255 (WP_119260801.1, 417 aa)
- CoaD, Phosphopantetheine adenylyltransferase (COG0669; EC 2.7.7.3): RGRSB_RS08810 (WP_119260724.1, 161 aa)
- CoaE, Dephospho-CoA kinase (COG0237; EC 2.7.1.24): RGRSB_RS04545 (WP_119260032.1, 197 aa)
Not found in this genome: PanE (COG1893), PanD (COG0853), GadA (COG0076), aPPS (COG1701), CoaA (COG1072), PanK (COG5146), PoK (COG1829), CAB4 (COG1019)
